Siroheme biosynthesis in Hydrogenophaga borbori

Class: Porphyrin-containing compound metabolism. Proteins placed by automatic annotation (unreviewed entries).

Other members. Genes: cobA (DY262_17510, A0A372EFE5)
